FMN biosynthesis in Kaistella treverensis

Class: Cofactor biosynthesis. Proteins placed by automatic annotation (unreviewed entries).

Sub-pathway: FMN from riboflavin (ATP route)
Step 1 of 1: riboflavin kinase (EC 2.7.1.26); FAD synthase (EC 2.7.7.2). Genes: SAMN05421638_0516 (A0A1I3K0I2)
  riboflavin + ATP = FMN + ADP + H(+) [RHEA:14357]
  FMN + ATP + H(+) = FAD + diphosphate [RHEA:17237]
